Riboflavin/FAD biosynthesis in Gryllotalpicola protaetiae 2DFW10M-5

Genome GCF_003627055.1 (Actinomycetota); 8 of 12 orthologous groups present.

- ribA, GTP cyclohydrolase II (COG0807; EC 3.5.4.25): D7I44_RS12275 (WP_120789758.1, 419 aa)
- ArfB, 2-amino-5-formylamino-6-ribosylaminopyrimidin-4-one 5'-monophosphate deformylase (COG1402; EC 3.5.1.102): D7I44_RS16665 (WP_120790517.1, 260 aa)
- RibD1, Diaminohydroxyphosphoribosylaminopyrimidine deaminase (COG0117; EC 3.5.4.26): D7I44_RS12285 (WP_245979584.1, 356 aa)
- RibD2, 5-amino-6-(5-phosphoribosylamino)uracil reductase (COG1985; EC 1.1.1.193): D7I44_RS01360 (WP_120787844.1, 230 aa), D7I44_RS04170 (WP_120788326.1, 252 aa), D7I44_RS12285 (WP_245979584.1, 356 aa)
- RibB, 3,4-dihydroxy-2-butanone 4-phosphate synthase (COG0108; EC 4.1.99.12): D7I44_RS12275 (WP_120789758.1, 419 aa)
- RibE, 6,7-dimethyl-8-ribityllumazine synthase (COG0054; EC 2.5.1.78): D7I44_RS12270 (WP_120789757.1, 158 aa)
- RibC, Riboflavin synthase (COG0307; EC 2.5.1.9): D7I44_RS12280 (WP_120789759.1, 210 aa)
- RibF1, FAD synthase (COG0196; EC 2.7.7.2): D7I44_RS13755 (WP_120790017.1, 310 aa)
Not found in this genome: gch3 (COG2429), RibCA (COG1731), RifK (COG1339), RibL (COG0615)
